S-adenosylmethioninamine biosynthesis in Cohnella endophytica

Class: Amine and polyamine biosynthesis. Proteins placed by automatic annotation (unreviewed entries).

Sub-pathway: S-adenosylmethioninamine from S-adenosyl-L-methionine
Step 1 of 1: adenosylmethionine decarboxylase (EC 4.1.1.50). Genes: speD (D7Z26_24305, A0A494XFB9), speH (D7Z26_12710, A0A494XWI4)
  S-adenosyl-L-methionine + H(+) = S-adenosyl 3-(methylsulfanyl)propylamine + CO2 [RHEA:15981]
